A KEGG organism pathway
Organism: Limosilactobacillus frumenti (Prokaryotes > Bacteria > Bacilli > Limosilactobacillus)
Derived from the reference map by orthology, which does not show that the pathway is active here.

Genes:
* LF145_01515: amino acid racemase [K01779; EC 5.1.1.13]

The pathway described above: Nonribosomal peptide structures - Limosilactobacillus frumenti
KEGG pathway lfn01054
Class: Metabolism > Metabolism of terpenoids and polyketides
